L-valine biosynthesis in Clathrospora elynae

Class: Amino-acid biosynthesis. Proteins placed by automatic annotation (unreviewed entries).

Sub-pathway: L-valine from pyruvate
Step 1 of 4: acetolactate synthase (EC 2.2.1.6). Genes: EJ02DRAFT_449085 (A0A6A5TFC3)
  2 pyruvate + H(+) = (2S)-2-acetolactate + CO2 [RHEA:25249]
Step 2 of 4: ketol-acid reductoisomerase (NADP(+)) (EC 1.1.1.86); ketol-acid reductoisomerase [NAD(P)(+)] (EC 1.1.1.383). Genes: EJ02DRAFT_349685 (A0A6A5SPP6)
  (2R)-2,3-dihydroxy-3-methylbutanoate + NADP(+) = (2S)-2-acetolactate + NADPH + H(+) [RHEA:22068]
  (2R,3R)-2,3-dihydroxy-3-methylpentanoate + NADP(+) = (S)-2-ethyl-2-hydroxy-3-oxobutanoate + NADPH + H(+) [RHEA:13493]
Step 3 of 4: dihydroxy-acid dehydratase (EC 4.2.1.9). Genes: EJ02DRAFT_239010 (A0A6A5SJX0), EJ02DRAFT_503196 (A0A6A5SQ98)
  (2R,3R)-2,3-dihydroxy-3-methylpentanoate = (S)-3-methyl-2-oxopentanoate + H2O [RHEA:27694]
  (2R)-2,3-dihydroxy-3-methylbutanoate = 3-methyl-2-oxobutanoate + H2O [RHEA:24809]

Not placed at a step:
Other members. Genes: EJ02DRAFT_245910 (A0A6A5SJ90)
